A KEGG organism pathway
Organism: Leeuwenhoekiella palythoae (Prokaryotes > Bacteria > Bacteroidota > Leeuwenhoekiella)
Projected from a reference pathway through KEGG orthologs, so not all of it need apply to this organism.
Only part of this genome's gene assignments is listed here.

[Reactions]
* Succinate + Quinone => Fumarate + Hydroquinone. Quinone + Succinate <=> Hydroquinone + Fumarate (R02164, EC 1.3.5.1). Catalysed by succinate dehydrogenase flavoprotein subunit: LDL79_08005; succinate dehydrogenase iron-sulfur subunit: LDL79_08010.

[Other genes on the map]
* LDL79_15425: cytochrome ubiquinol oxidase subunit I [K00425; EC 7.1.1.7]
* cydB (LDL79_15420): cytochrome d ubiquinol oxidase subunit II [K00426; EC 7.1.1.7]
* ppk1 (LDL79_01650): polyphosphate kinase 1 [K00937; EC 2.7.4.1]
* ppk1 (LDL79_14660): polyphosphate kinase 1 [K00937; EC 2.7.4.1]
* LDL79_09285: inorganic diphosphatase [K01507; EC 3.6.1.1]
* LDL79_15870: inorganic diphosphatase [K01507; EC 3.6.1.1]
* atpB (LDL79_06935): F-type H+-transporting ATPase subunit a [K02108]
* atpE (LDL79_06930): F-type H+-transporting ATPase subunit c [K02110]
* atpA (LDL79_06915): F0F1 ATP synthase subunit alpha [K02111; EC 7.1.2.2, 7.2.2.1]
* atpD (LDL79_08055): F0F1 ATP synthase subunit beta [K02112; EC 7.1.2.2, 7.2.2.1]
* atpH (LDL79_06920): F-type H+-transporting ATPase subunit delta [K02113]
* LDL79_08060: F0F1 ATP synthase subunit epsilon [K02114]
* atpG (LDL79_06910): F-type H+-transporting ATPase subunit gamma [K02115]
* cyoE (LDL79_05270): heme o synthase [K02257; EC 2.5.1.141]
* LDL79_14030: COX15/CtaA family protein [K02259; EC 1.17.99.9]
* LDL79_05340: cbb3-type cytochrome c oxidase subunit I [K02274; EC 7.1.1.9]
* LDL79_05345: cytochrome c oxidase subunit II [K02275; EC 7.1.1.9]
* LDL79_05260: cytochrome c oxidase subunit 3 [K02276; EC 7.1.1.9]
* LDL79_05265: cytochrome c oxidase subunit 3 [K02276; EC 7.1.1.9]
* LDL79_12155: NAD(P)/FAD-dependent oxidoreductase [K03885; EC 1.6.5.9]
* LDL79_15040: NAD(P)/FAD-dependent oxidoreductase [K03885; EC 1.6.5.9]
* ccoN (LDL79_08855): cytochrome-c oxidase, cbb3-type subunit I [K15862; EC 7.1.1.9]

Name of this pathway: Oxidative phosphorylation - Leeuwenhoekiella palythoae
KEGG pathway lpal00190
Class: Metabolism > Energy metabolism

[Modules complete in this genome]
* Cytochrome c oxidase, cbb3-type (M00156)
* Cytochrome c oxidase, prokaryotes (M00155)
* F-type ATPase, prokaryotes and chloroplasts (M00157)
